Organism: Massilia glaciei. Proteins placed by automatic annotation (unreviewed entries).

Sub-pathway: UDP-N-acetyl-alpha-D-glucosamine from N-acetyl-alpha-D-glucosamine 1-phosphate
Step 1 of 1: UDP-N-acetylglucosamine diphosphorylase (EC 2.7.7.23); glucosamine-1-phosphate N-acetyltransferase (EC 2.3.1.157). Genes: glmU (C7C56_001335, A0A2U2I756)
  N-acetyl-alpha-D-glucosamine 1-phosphate + UTP + H(+) = UDP-N-acetyl-alpha-D-glucosamine + diphosphate [RHEA:13509]
  alpha-D-glucosamine 1-phosphate + acetyl-CoA = N-acetyl-alpha-D-glucosamine 1-phosphate + CoA + H(+) [RHEA:13725]

Pathway: UDP-N-acetyl-alpha-D-glucosamine biosynthesis (nucleotide-sugar biosynthesis) in Massilia glaciei.
